MapMan bin: Vesicle trafficking > retrograde trafficking > Coat protein I (COPI) coatomer machinery > coat protein recruiting > ARF-GTPase activities > ARF-GTPase (ARFC1)
Species: Arabidopsis thaliana
Database: MapMan bin assignment (MapMan store resource 532)
Identifier: 22.2.1.2.1.3
Parent bin: Vesicle trafficking > retrograde trafficking > Coat protein I (COPI) coatomer machinery > coat protein recruiting > ARF-GTPase activities

Genes assigned to this bin (1):
- ARFC1 (ADP-ribosylation factor C1)
